Organism: Nonomuraea muscovyensis. Proteins placed by automatic annotation (unreviewed entries).

Member: D-alanine--D-alanine ligase (EC 6.3.2.4). Genes: ddl (FHU36_002581, A0A7X0C0B4), ddl (FHU36_008112, A0A7X0F2N6)
  2 D-alanine + ATP = D-alanyl-D-alanine + ADP + phosphate + H(+) [RHEA:11224]
Member: UDP-N-acetylmuramate dehydrogenase (EC 1.3.1.98). Genes: murB (FHU36_006629, A0A7X0EZC5)
  UDP-N-acetyl-alpha-D-muramate + NADP(+) = UDP-N-acetyl-3-O-(1-carboxyvinyl)-alpha-D-glucosamine + NADPH + H(+) [RHEA:12248]
Member: glutamate racemase (EC 5.1.1.3). Genes: murI (FHU36_008557, A0A7X0CEC8)
  L-glutamate = D-glutamate [RHEA:12813]
Member: UDP-N-acetylmuramoyl-L-alanine--D-glutamate ligase (EC 6.3.2.9). Genes: murD (FHU36_000491, A0A7X0ETS7)
  UDP-N-acetyl-alpha-D-muramoyl-L-alanine + D-glutamate + ATP = UDP-N-acetyl-alpha-D-muramoyl-L-alanyl-D-glutamate + ADP + phosphate + H(+) [RHEA:16429]
Member: UDP-N-acetylglucosamine 1-carboxyvinyltransferase (EC 2.5.1.7). Genes: murA (FHU36_003009, A0A7X0C2W4), murA (FHU36_000464, A0A7X0EWN1)
  phosphoenolpyruvate + UDP-N-acetyl-alpha-D-glucosamine = UDP-N-acetyl-3-O-(1-carboxyvinyl)-alpha-D-glucosamine + phosphate [RHEA:18681]
Member: UDP-N-acetylmuramate--L-alanine ligase (EC 6.3.2.8). Genes: murC (FHU36_000488, A0A7X0BZS0)
  UDP-N-acetyl-alpha-D-muramate + L-alanine + ATP = UDP-N-acetyl-alpha-D-muramoyl-L-alanine + ADP + phosphate + H(+) [RHEA:23372]
Member: UDP-N-acetylmuramoyl-L-alanyl-D-glutamate--2,6-diaminopimelate ligase (EC 6.3.2.13). Genes: murE (FHU36_000494, A0A7X0EWP1)
  UDP-N-acetyl-alpha-D-muramoyl-L-alanyl-D-glutamate + meso-2,6-diaminopimelate + ATP = UDP-N-acetyl-alpha-D-muramoyl-L-alanyl-gamma-D-glutamyl-meso-2,6-diaminopimelate + ADP + phosphate + H(+) [RHEA:23676]
Member: UDP-N-acetylmuramoyl-tripeptide--D-alanyl-D-alanine ligase (EC 6.3.2.10). Genes: murF (FHU36_000493, A0A7X0EW68)
  D-alanyl-D-alanine + UDP-N-acetyl-alpha-D-muramoyl-L-alanyl-gamma-D-glutamyl-meso-2,6-diaminopimelate + ATP = UDP-N-acetyl-alpha-D-muramoyl-L-alanyl-gamma-D-glutamyl-meso-2,6-diaminopimeloyl-D-alanyl-D-alanine + ADP + phosphate + H(+) [RHEA:28374]
Member: phospho-N-acetylmuramoyl-pentapeptide-transferase (EC 2.7.8.13). Genes: mraY (FHU36_000492, A0A7X0EU26)
  UDP-N-acetyl-alpha-D-muramoyl-L-alanyl-gamma-D-glutamyl-meso-2,6-diaminopimeloyl-D-alanyl-D-alanine + di-trans,octa-cis-undecaprenyl phosphate = di-trans,octa-cis-undecaprenyl diphospho-N-acetyl-alpha-D-muramoyl-L-alanyl-D-glutamyl-meso-2,6-diaminopimeloyl-D-alanyl-D-alanine + UMP [RHEA:28386]
Member: undecaprenyldiphospho-muramoylpentapeptide beta-N-acetylglucosaminyltransferase (EC 2.4.1.227). Genes: murG (FHU36_000489, A0A7X0BY95), murG (FHU36_003382, A0A7X0C1W5)
  di-trans,octa-cis-undecaprenyl diphospho-N-acetyl-alpha-D-muramoyl-L-alanyl-D-glutamyl-meso-2,6-diaminopimeloyl-D-alanyl-D-alanine + UDP-N-acetyl-alpha-D-glucosamine = di-trans,octa-cis-undecaprenyl diphospho-[N-acetyl-alpha-D-glucosaminyl-(1->4)]-N-acetyl-alpha-D-muramoyl-L-alanyl-D-glutamyl-meso-2,6-diaminopimeloyl-D-alanyl-D-alanine + UDP + H(+) [RHEA:31227]
Member: lipid II isoglutaminyl synthase (glutamine-hydrolyzing) (EC 6.3.5.13); glutaminase (EC 3.5.1.2). Genes: gatD (FHU36_006815, A0A7X0C8V5)
  beta-D-GlcNAc-(1->4)-Mur2Ac(oyl-L-Ala-gamma-D-Glu-L-Lys-D-Ala-D-Ala)-di-trans,octa-cis-undecaprenyl diphosphate + L-glutamine + ATP + H2O = beta-D-GlcNAc-(1->4)-Mur2Ac(oyl-L-Ala-D-isoglutaminyl-L-Lys-D-Ala-D-Ala)-di-trans,octa-cis-undecaprenyl diphosphate + L-glutamate + ADP + phosphate + H(+) [RHEA:57928]
  L-glutamine + H2O = L-glutamate + NH4(+) [RHEA:15889]
Member: lipid II isoglutaminyl synthase (glutamine-hydrolyzing) (EC 6.3.5.13). Genes: murT (FHU36_006814, A0A7X0C8G5)
  beta-D-GlcNAc-(1->4)-Mur2Ac(oyl-L-Ala-gamma-D-Glu-L-Lys-D-Ala-D-Ala)-di-trans,octa-cis-undecaprenyl diphosphate + L-glutamine + ATP + H2O = beta-D-GlcNAc-(1->4)-Mur2Ac(oyl-L-Ala-D-isoglutaminyl-L-Lys-D-Ala-D-Ala)-di-trans,octa-cis-undecaprenyl diphosphate + L-glutamate + ADP + phosphate + H(+) [RHEA:57928]
  beta-D-GlcNAc-(1->4)-Mur2Ac(oyl-L-Ala-gamma-D-O-P-Glu-L-Lys-D-Ala-D-Ala)-di-trans,octa-cis-undecaprenyl diphosphate + NH4(+) = beta-D-GlcNAc-(1->4)-Mur2Ac(oyl-L-Ala-D-isoglutaminyl-L-Lys-D-Ala-D-Ala)-di-trans,octa-cis-undecaprenyl diphosphate + phosphate + H(+) [RHEA:57932]
  beta-D-GlcNAc-(1->4)-Mur2Ac(oyl-L-Ala-gamma-D-Glu-L-Lys-D-Ala-D-Ala)-di-trans,octa-cis-undecaprenyl diphosphate + ATP = beta-D-GlcNAc-(1->4)-Mur2Ac(oyl-L-Ala-gamma-D-O-P-Glu-L-Lys-D-Ala-D-Ala)-di-trans,octa-cis-undecaprenyl diphosphate + ADP [RHEA:59488]
Other members. Genes: FHU36_000654 (A0A7X0BYJ7), FHU36_000578 (A0A7X0BZX8), murJ (FHU36_002571, A0A7X0C052), FHU36_004048 (A0A7X0C2X8), FHU36_006745 (A0A7X0C7W9), FHU36_001829 (A0A7X0EXZ9), FHU36_007125 (A0A7X0F060)

Pathway: peptidoglycan biosynthesis (cell wall biogenesis) in Nonomuraea muscovyensis.
